Streptomycin biosynthesis - Bosea sp. PAMC 26642
KEGG pathway bop00521
Organism: Bosea sp. PAMC 26642 (Prokaryotes > Bacteria > Alphaproteobacteria > Allobosea)
Derived from the reference map by orthology, which does not show that the pathway is active here.
Class: Metabolism > Biosynthesis of other secondary metabolites

Streptomycin is an aminocyclitol-aminoglycoside antibiotic produced by Streptomyces griseus. Streptomycin consists of aminocyclitol (streptidine), 6-deoxyhexose (streptose), and N-methyl-L-glucosamine moieties, which are formed by independent biosynthetic pathways. All of the moieties are derived from D-glucose. The streptidine moiety is synthesized via myo-inositol, which is then oxidized at C-1 and transaminated to give scyllo-inosamine. After phosphorylation, the compound is transamidinated by arginine. The same procedure is repeated at the C-3 position. The streptose moiety is made from D-glucose via a dTDP-glucose pathway. The exact biosynthetic route for the N-methyl-L-glucosamine moiety is unknown, though the biosynthetic gene cluster have been proposed.

dTDP-L-Rha biosynthesis, Glc-1P => dTDP-L-Rha (module M00793, complete in this genome):
1. D-Glucose 1-phosphate => dTDP-glucose. dTTP + D-Glucose 1-phosphate <=> Diphosphate + dTDP-glucose (R02328, EC 2.7.7.24). Catalysed by glucose-1-phosphate thymidylyltransferase: AXW83_22680, AXW83_12650.
2. dTDP-glucose => dTDP-4-oxo-6-deoxy-D-glucose. dTDP-glucose <=> dTDP-4-oxo-6-deoxy-D-glucose + H2O (R06513, EC 4.2.1.46). Catalysed by dTDP-glucose 4,6-dehydratase: AXW83_22695, AXW83_17495, AXW83_12665.
3. dTDP-4-oxo-6-deoxy-D-glucose <=> dTDP-4-dehydro-beta-L-rhamnose (R06514, EC 5.1.3.13). Catalysed by dTDP-4-dehydrorhamnose 3,5-epimerase: AXW83_22690, AXW83_21535, AXW83_12660.
4. dTDP-4-dehydro-beta-L-rhamnose => dTDP-L-rhamnose. dTDP-L-rhamnose + NADP+ <=> dTDP-4-dehydro-beta-L-rhamnose + NADPH + H+ (R02777, EC 1.1.1.133). Catalysed by dTDP-4-dehydrorhamnose reductase: AXW83_22685, AXW83_12655.

Further reactions:
* D-Glucose 1-phosphate <=> D-Glucose 6-phosphate (R08639, EC 5.4.2.2). Catalysed by phosphoglucomutase: AXW83_20905; phosphomannomutase / phosphoglucomutase: AXW83_20310.
* 1D-myo-Inositol 3-phosphate => myo-Inositol. 1D-myo-Inositol 3-phosphate + H2O <=> myo-Inositol + Orthophosphate (R01187, EC 3.1.3.25). Catalysed by myo-inositol-1(or 4)-monophosphatase: AXW83_00250, AXW83_13925, AXW83_25595.
* myo-Inositol => 2,4,6/3,5-Pentahydroxycyclohexanone. myo-Inositol + NAD+ <=> 2,4,6/3,5-Pentahydroxycyclohexanone + NADH + H+ (R01183, EC 1.1.1.18). Catalysed by myo-inositol 2-dehydrogenase / D-chiro-inositol 1-dehydrogenase: AXW83_25590.
* D-Glucose => D-Glucose 6-phosphate. ATP + D-Glucose <=> ADP + D-Glucose 6-phosphate (R00299, EC 2.7.1.2). Catalysed by glucokinase: AXW83_11770.

Modules complete in this genome:
* dTDP-L-Rha biosynthesis, Glc-1P => dTDP-L-Rha (M00793)
